480035.4 (emmamglass/ProbioticsAndWomensHealth): genome-scale metabolic model of Nocardia wallacei
File 480035.4.sbml in the GitHub repository emmamglass/ProbioticsAndWomensHealth.

The model has 1650 reactions, 1791 metabolites and 2238 genes. Metabolites by compartment: cytosol 1747, extracellular 44.
The model file names no subsystems; reactions are grouped by the subsystem or pathway that their identifiers have in BiGG, VMH, KEGG or MetaCyc, so a group may be only a fragment of its pathway.

Subsystems (reactions, genes):
- Reactions with no subsystem: 131, 270
- Purine metabolism: 95, 177
- Pyrimidine metabolism: 67, 79
- Porphyrin and chlorophyll metabolism: 49, 66
- Exchange and demand reactions: 45, 0
- Fatty acid biosynthesis: 44, 115
- Glycine, serine and threonine metabolism: 38, 73
- Transport: 38, 0
- Arginine and proline metabolism: 36, 66
- Metabolism of xenobiotics by cytochrome P450: 30, 23
- Cysteine and methionine metabolism: 30, 45
- Phenylalanine metabolism: 30, 99
- Glycolysis / Gluconeogenesis: 29, 96
- Ubiquinone and other terpenoid-quinone biosynthesis: 27, 78
- Nicotinate and nicotinamide metabolism: 24, 34
- Glycerophospholipid metabolism: 24, 30
- Alanine, aspartate and glutamate metabolism: 23, 52
- Fatty acid elongation: 21, 52
- Valine, leucine and isoleucine degradation: 21, 110
- Tryptophan metabolism: 20, 32
- Pentose phosphate pathway: 20, 34
- Biosynthesis of 12-, 14- and 16-membered macrolides: 20, 13
- Glyoxylate and dicarboxylate metabolism: 19, 48
- Benzoate degradation: 18, 68
- Tyrosine metabolism: 18, 25
- One carbon pool by folate: 17, 27
- Phenylalanine, tyrosine and tryptophan biosynthesis: 17, 35
- Valine, leucine and isoleucine biosynthesis: 17, 18
- Chlorocyclohexane and chlorobenzene degradation: 16, 24
- Pyruvate metabolism: 16, 56
- Amino sugar and nucleotide sugar metabolism: 15, 18
- Histidine metabolism: 15, 27
- Starch and sucrose metabolism: 14, 28
- Folate biosynthesis: 14, 23
- Glutathione metabolism: 14, 18
- Terpenoid backbone biosynthesis: 13, 20
- Galactose metabolism: 13, 26
- Methane metabolism: 13, 43
- Aminobenzoate degradation: 13, 22
- Sesquiterpenoid and triterpenoid biosynthesis: 13, 14
- Pantothenate and CoA biosynthesis: 13, 25
- Fatty Acid Degradation: 12, 110
- Lysine biosynthesis: 12, 36
- Citrate cycle (TCA cycle): 12, 23
- Fructose and mannose metabolism: 12, 18
- Lipopolysaccharide biosynthesis: 12, 11
- Steroid hormone biosynthesis: 12, 8
- Riboflavin metabolism: 11, 27
- Drug metabolism - other enzymes: 11, 17
- Sulfur metabolism: 10, 31
- Limonene and pinene degradation: 10, 48
- Vitamin B6 metabolism: 10, 12
- Butanoate metabolism: 10, 16
- Carotenoid biosynthesis: 10, 10
- Glycerolipid metabolism: 9, 61
- Inositol phosphate metabolism: 9, 13
- Streptomycin biosynthesis: 9, 25
- Biosynthesis of type II polyketide products: 9, 6
- Geraniol degradation: 8, 36
- Thiamine metabolism: 8, 13
- Chloroalkane and chloroalkene degradation: 8, 27
- Drug metabolism - cytochrome P450: 8, 23
- Peptidoglycan biosynthesis: 8, 14
- beta-Alanine metabolism: 8, 68
- Pentose and glucuronate interconversions: 8, 19
- Nitrogen metabolism: 8, 20
- Propanoate metabolism: 8, 15
- Caprolactam degradation: 7, 32
- Steroid degradation: 7, 23
- Selenocompound metabolism: 7, 34
- Biotin metabolism: 7, 16
- Taurine and hypotaurine metabolism: 7, 7
- Arachidonic acid metabolism: 7, 3
- Steroid biosynthesis: 7, 1
- Naphthalene degradation: 6, 19
- Primary bile acid biosynthesis: 6, 5
- Lysine degradation: 6, 23
- Ascorbate and aldarate metabolism: 6, 12
- alpha-Linolenic acid metabolism: 6, 8
- Monoterpenoid biosynthesis: 6, 4
- Glucosinolate biosynthesis: 6, 1
- Biosynthesis of unsaturated fatty acids: 5, 52
- Retinol metabolism: 5, 17
- Styrene degradation: 5, 19
- Xylene degradation: 5, 9
- Cyanoamino acid metabolism: 5, 11
- C5-Branched dibasic acid metabolism: 4, 8
- Penicillin and cephalosporin biosynthesis: 4, 7
- Phenylpropanoid biosynthesis: 4, 11
- Carbon fixation in photosynthetic organisms: 4, 7
- Clavulanic acid biosynthesis: 4, 2
- Sphingolipid metabolism: 4, 6
- Nitrotoluene degradation: 4, 4
- Toluene degradation: 4, 10
- D-Arginine and D-ornithine metabolism: 4, 9
- Novobiocin biosynthesis: 4, 3
- Tetracycline biosynthesis: 4, 5
- Carbon fixation pathways in prokaryotes: 3, 12
- D-Glutamine and D-glutamate metabolism: 3, 5
- Atrazine degradation: 3, 2
- fatty acid beta-oxidation II (peroxisome): 3, 40
- Synthesis and degradation of ketone bodies: 3, 5
- Polyketide sugar unit biosynthesis: 3, 4
- D-Alanine metabolism: 3, 7
- Tropane, piperidine and pyridine alkaloid biosynthesis: 3, 2
- Biosynthesis of ansamycins: 3, 5
- phytyl diphosphate biosynthesis: 3, 1
- Biosynthesis of siderophore group nonribosomal peptides: 2, 3
- Polycyclic aromatic hydrocarbon degradation: 2, 7
- N-Glycan biosynthesis: 2, 8
- flaviolin dimer and mompain biosynthesis: 2, 3
- Phosphonate and phosphinate metabolism: 2, 4
- molybdenum cofactor biosynthesis: 2, 9
- Ether lipid metabolism: 2, 4
- Butirosin and neomycin biosynthesis: 2, 7
- Fluorobenzoate degradation: 2, 8
- Aminoacyl-tRNA biosynthesis: 2, 6
- Puromycin biosynthesis: 2, 2
- capsaicin biosynthesis: 2, 0
- Lipoic acid metabolism: 1, 2
- Biosynthesis of type II polyketide backbone: 1, 1
- Dioxin degradation: 1, 6
- unsaturated, even numbered fatty acid beta-oxidation: 1, 23
- bile acid 7alpha-dehydroxylation: 1, 1
- terpentecin biosynthesis: 1, 1
- pyruvate fermentation to acetate and lactate I: 1, 21
- vancomycin resistance I: 1, 1
- methanol oxidation to carbon dioxide: 1, 2
- Kdo transfer to lipid IVA III (Chlamydia): 1, 1
- S-methyl-5'-thioadenosine degradation III: 1, 2
- superpathway of cytosolic glycolysis (plants), pyruvate dehydrogenase and TCA cycle: 1, 9
- acetyl-CoA fermentation to butanoate II: 1, 3
- cyanate degradation: 1, 9
- L-lysine degradation VI: 1, 1
- beta-alanine biosynthesis II: 1, 7
- superpathway of (Kdo)2-lipid A biosynthesis: 1, 1
- rebeccamycin biosynthesis: 1, 1
- superpathway of seleno-compound metabolism: 1, 3
- Ethylbenzene degradation: 1, 6
- Bisphenol degradation: 1, 1
- 4-hydroxyphenylacetate degradation: 1, 1
- citrate lyase activation: 1, 1
- sulfide oxidation III (persulfide dioxygenase): 1, 1
- Biosynthesis of vancomycin group antibiotics: 1, 1
- enterobacterial common antigen biosynthesis: 1, 1
- anaerobic aromatic compound degradation (Thauera aromatica): 1, 0
- L-leucine degradation I: 1, 0
- rubber biosynthesis: 1, 0
- iron reduction and absorption: 1, 0
- poly(ribitol phosphate) wall teichoic acid biosynthesis I (B. subtilis): 1, 0
- oleoresin monoterpene volatiles biosynthesis: 1, 0
- L-lysine biosynthesis I: 1, 0
- 1,3-propanediol biosynthesis (engineered): 1, 0

Biomass reaction Biomass Reaction: 0.4 Protein biosynthesis + 0.15 RNA transcription + 0.05 DNA replication + 0.05 Lipid + 0.2 Cell Wall polymer + 0.2 Cofactor Pool + 20 H2O + 20 ATP => Biomass + 20 ADP + 20 Phosphate